Organism: Sulfurihydrogenibium azorense Az-Fu1. Proteins placed by automatic annotation (unreviewed entries).

Other members. Genes: folK (SULAZ_0410, C1DTG7)

Pathway: tetrahydrofolate biosynthesis (cofactor biosynthesis) in Sulfurihydrogenibium azorense Az-Fu1.
